MapMan bin: Protein modification > glycosylation > N-linked glycosylation > complex N-glycan maturation > N-acetylglucosamine transferase (GnT-I)
Species: Punica granatum
Database: MapMan bin assignment (PLAZA 5.0)
Identifier: 18.1.1.6.5
Parent bin: Protein modification > glycosylation > N-linked glycosylation > complex N-glycan maturation

Genes assigned to this bin (1):
- PGR042G0992
